# Photosynthesis > photophosphorylation > photosystem II > repair and reassembly cycle > assembly factor (MET1)

Organism: Aegilops tauschii
Source: MapMan bin assignment (PLAZA 5.0)

Genes assigned to this bin (1):
- AET2Gv20521000

Identifier: 1.1.1.4.7
Parent bin: Photosynthesis > photophosphorylation > photosystem II > repair and reassembly cycle
